One subsystem of Mesotoga_infera (FreilichLab/Supplementary_methanogenesis), a genome-scale metabolic model of Mesotoga infera: 3 reactions and 3 genes.
The model file names no subsystems; reactions are grouped by the subsystem or pathway that their identifiers have in BiGG, VMH, KEGG or MetaCyc, so a group may be only a fragment of its pathway.

- L-Alanine ⇌ D-Alanine in the cytosol_0. alanine racemase (EC 5.1.1.1), encoded by fig_6666666_929605_peg_1369 or fig_6666666_929605_peg_2217.
- ATP + 2 D-Alanine → H+ + ADP + Ala-Ala + Phosphate in the cytosol_0. D-AlanineD-Alanine ligase (ADP-forming) (EC 6.3.2.4), no gene assigned.
- 2-Oxoglutarate + D-Alanine ⇌ D-Glutamate + Pyruvate in the cytosol_0. D-Alanine:2-oxoglutarate aminotransferase (EC 2.6.1.21), encoded by fig_6666666_929605_peg_543.

Genes: fig_6666666_929605_peg_1369, fig_6666666_929605_peg_2217, fig_6666666_929605_peg_543

Subsystem: D-Alanine metabolism